IMP biosynthesis via salvage pathway in Nonomuraea polychroma

Class: Purine metabolism. Proteins placed by automatic annotation (unreviewed entries).

Sub-pathway: IMP from hypoxanthine
Step 1 of 1: hypoxanthine phosphoribosyltransferase (EC 2.4.2.8). Genes: EDD27_8534 (A0A438MII7)
  IMP + diphosphate = hypoxanthine + 5-phospho-alpha-D-ribose 1-diphosphate [RHEA:17973]
  GMP + diphosphate = guanine + 5-phospho-alpha-D-ribose 1-diphosphate [RHEA:25424]
